Organism: Helcococcus ovis. Proteins placed by automatic annotation (unreviewed entries).

Member: glucose-1-phosphate adenylyltransferase (EC 2.7.7.27). Genes: glgC (EQF91_07435, A0A4R9BZU5)
  alpha-D-glucose 1-phosphate + ATP + H(+) = ADP-alpha-D-glucose + diphosphate [RHEA:12120]
Member: starch synthase (EC 2.4.1.21). Genes: glgA (EQF91_07425, A0A4R9C2J4)
  [(1->4)-alpha-D-glucosyl](n) + ADP-alpha-D-glucose = [(1->4)-alpha-D-glucosyl](n+1) + ADP + H(+) [RHEA:18189]
Other members. Genes: glgB (EQF91_07440, A0A4R9C1F6)

Pathway: glycogen biosynthesis (glycan biosynthesis) in Helcococcus ovis.
